# Cwc27
Organism: Rattus norvegicus (translated from human by orthology)
Evidence: text mining, prediction, high-throughput screens or automatic expansion of pathway diagrams; not curated as such by hand
Identifier: A0A0G2JXR7

Text-mined or predicted regulation:
Transcription factors without a cited paper, each regulates transcription of Cwc27: A0A8I5ZMQ8 [ARACNe-GTEx, PAZAR, DoRothEA confidence D]; A6IHU9, Egr1, Fos, Foxa1, Gata2, Gata3, Prdm14, Runx1, Tp53 [PAZAR, DoRothEA confidence D]; Foxj2 [JASPAR, ReMap, DoRothEA confidence C]; Maff [ENCODE-proximal]